Coenzyme metabolism > biotin biosynthesis > biotin synthase
Cucumis sativus L., MapMan bin assignment (PLAZA 5.0)

Identifier: 7.6.3
Parent bin: Coenzyme metabolism > biotin biosynthesis

Genes assigned to this bin (1):
- CsaV3_6G003770
